Pathway: Glycolysis / Gluconeogenesis - Talaromyces rugulosus
KEGG pathway trg00010
Organism: Talaromyces rugulosus (Eukaryotes > Fungi > Ascomycetes > Eurotiomycetes)
Genes are placed on KEGG's reference pathway by orthology. The organism may not use every step.
Class: Metabolism > Carbohydrate metabolism

## Glycolysis (Embden-Meyerhof pathway), glucose => pyruvate (module M00001, complete in this genome)
Step 1: alpha-D-Glucose => alpha-D-Glucose 6-phosphate. ATP + alpha-D-Glucose <=> ADP + alpha-D-Glucose 6-phosphate (R01786, EC 2.7.1.1). Catalysed by hexokinase: TRUGW13939_09597, TRUGW13939_04147, TRUGW13939_05613, TRUGW13939_06046.
Step 2: alpha-D-Glucose 6-phosphate <=> D-Fructose 6-phosphate (R13199, EC 5.3.1.9). Catalysed by glucose-6-phosphate isomerase: TRUGW13939_01874.
Step 3: D-Fructose 6-phosphate => D-Fructose 1,6-bisphosphate. ATP + D-Fructose 6-phosphate <=> ADP + D-Fructose 1,6-bisphosphate (R00756, EC 2.7.1.11). Catalysed by 6-phosphofructokinase 1: TRUGW13939_07397.
Step 4: D-Fructose 1,6-bisphosphate <=> Glycerone phosphate + D-Glyceraldehyde 3-phosphate (R01068, EC 4.1.2.13). Catalysed by fructose-bisphosphate aldolase, class II: TRUGW13939_04041, TRUGW13939_06750.
Step 5: Glycerone phosphate <=> D-Glyceraldehyde 3-phosphate. D-Glyceraldehyde 3-phosphate <=> Glycerone phosphate (R01015, EC 5.3.1.1). Catalysed by triosephosphate isomerase (TIM): TRUGW13939_07775, TRUGW13939_05460.
Step 6: D-Glyceraldehyde 3-phosphate <=> 3-Phospho-D-glyceroyl phosphate. D-Glyceraldehyde 3-phosphate + Orthophosphate + NAD+ <=> 3-Phospho-D-glyceroyl phosphate + NADH + H+ (R01061, EC 1.2.1.12). Catalysed by glyceraldehyde 3-phosphate dehydrogenase (phosphorylating): TRUGW13939_02637.
Step 7: 3-Phospho-D-glyceroyl phosphate <=> 3-Phospho-D-glycerate. ATP + 3-Phospho-D-glycerate <=> ADP + 3-Phospho-D-glyceroyl phosphate (R01512, EC 2.7.2.3). Catalysed by phosphoglycerate kinase: TRUGW13939_03138.
Step 8: 3-Phospho-D-glycerate <=> 2-Phospho-D-glycerate. 2-Phospho-D-glycerate <=> 3-Phospho-D-glycerate (R01518, EC 5.4.2.12). Catalysed by 2,3-bisphosphoglycerate-independent phosphoglycerate mutase: TRUGW13939_03623.
Step 9: 2-Phospho-D-glycerate <=> Phosphoenolpyruvate. 2-Phospho-D-glycerate <=> Phosphoenolpyruvate + H2O (R00658, EC 4.2.1.11). Catalysed by enolase 1/2/3: TRUGW13939_09816, TRUGW13939_10510.
Step 10: Phosphoenolpyruvate => Pyruvate. ATP + Pyruvate <=> ADP + Phosphoenolpyruvate (R00200, EC 2.7.1.40). Catalysed by pyruvate kinase: TRUGW13939_00849.

## Gluconeogenesis, oxaloacetate => fructose-6P (module M00003, complete in this genome)
Step 1: Oxaloacetate => Phosphoenolpyruvate. ATP + Oxaloacetate <=> ADP + Phosphoenolpyruvate + CO2 (R00341, EC 4.1.1.49). Catalysed by phosphoenolpyruvate carboxykinase (ATP): TRUGW13939_05766.
Step 2: Phosphoenolpyruvate <=> 2-Phospho-D-glycerate. Reaction R00658 (TRUGW13939_09816, TRUGW13939_10510), as in step 9 of module M00001.
Step 3: 2-Phospho-D-glycerate <=> 3-Phospho-D-glycerate. Reaction R01518 (TRUGW13939_03623), as in step 8 of module M00001.
Step 4: 3-Phospho-D-glycerate <=> 3-Phospho-D-glyceroyl phosphate. Reaction R01512 (TRUGW13939_03138), as in step 7 of module M00001.
Step 5: 3-Phospho-D-glyceroyl phosphate <=> D-Glyceraldehyde 3-phosphate. Reaction R01061 (TRUGW13939_02637), as in step 6 of module M00001.
Step 6: D-Glyceraldehyde 3-phosphate <=> Glycerone phosphate. Reaction R01015 (TRUGW13939_07775, TRUGW13939_05460), as in step 5 of module M00001.
Step 7: Glycerone phosphate + D-Glyceraldehyde 3-phosphate <=> D-Fructose 1,6-bisphosphate. Reaction R01068 (TRUGW13939_04041, TRUGW13939_06750), as in step 4 of module M00001.
Step 8: D-Fructose 1,6-bisphosphate => D-Fructose 6-phosphate. D-Fructose 1,6-bisphosphate + H2O <=> D-Fructose 6-phosphate + Orthophosphate (R00762, EC 3.1.3.11). Catalysed by fructose-1,6-bisphosphatase I: TRUGW13939_02834.

## Pyruvate oxidation, pyruvate => acetyl-CoA (module M00307, complete in this genome)
Step 1: Pyruvate + Thiamin diphosphate => 2-(alpha-Hydroxyethyl)thiamine diphosphate. Pyruvate + Thiamin diphosphate <=> 2-(alpha-Hydroxyethyl)thiamine diphosphate + CO2 (R00014, EC 1.2.4.1, 4.1.1.1). Catalysed by pyruvate dehydrogenase E1 component subunit alpha: TRUGW13939_11437, TRUGW13939_06561; pyruvate dehydrogenase E1 component subunit beta: TRUGW13939_07293; pyruvate decarboxylase: TRUGW13939_00339, TRUGW13939_02733, TRUGW13939_04620.
Step 2: 2-(alpha-Hydroxyethyl)thiamine diphosphate + Enzyme N6-(lipoyl)lysine <=> [Dihydrolipoyllysine-residue acetyltransferase] S-acetyldihydrolipoyllysine + Thiamin diphosphate (R03270, EC 1.2.4.1). Catalysed by pyruvate dehydrogenase E1 component subunit alpha: TRUGW13939_11437, TRUGW13939_06561; pyruvate dehydrogenase E1 component subunit beta: TRUGW13939_07293.
Step 3: [Dihydrolipoyllysine-residue acetyltransferase] S-acetyldihydrolipoyllysine <=> Acetyl-CoA + Enzyme N6-(dihydrolipoyl)lysine. Acetyl-CoA + Enzyme N6-(dihydrolipoyl)lysine <=> CoA + [Dihydrolipoyllysine-residue acetyltransferase] S-acetyldihydrolipoyllysine (R02569, EC 2.3.1.12). Catalysed by pyruvate dehydrogenase E2 component (dihydrolipoyllysine-residue acetyltransferase): TRUGW13939_06973.
- Alternative to steps 1-3: Pyruvate => Acetyl-CoA. Pyruvate + CoA + NAD+ <=> Acetyl-CoA + CO2 + NADH + H+ (R00209, EC 1.2.1.104). Catalysed by pyruvate dehydrogenase E1 component subunit alpha: TRUGW13939_11437, TRUGW13939_06561; pyruvate dehydrogenase E1 component subunit beta: TRUGW13939_07293; dihydrolipoyl dehydrogenase: TRUGW13939_01820; pyruvate dehydrogenase E2 component (dihydrolipoyllysine-residue acetyltransferase): TRUGW13939_06973.
Step 4: Enzyme N6-(dihydrolipoyl)lysine <=> Enzyme N6-(lipoyl)lysine. Enzyme N6-(dihydrolipoyl)lysine + NAD+ <=> Enzyme N6-(lipoyl)lysine + NADH + H+ (R07618, EC 1.8.1.4). Catalysed by dihydrolipoyl dehydrogenase: TRUGW13939_01820.

## Further reactions
- alpha-D-Glucose <=> beta-D-Glucose (R01602, EC 5.1.3.3). Catalysed by aldose 1-epimerase: TRUGW13939_11601, TRUGW13939_04473.
- beta-D-Glucose => beta-D-Glucose 6-phosphate. ATP + beta-D-Glucose <=> ADP + beta-D-Glucose 6-phosphate (R01600, EC 2.7.1.1). Catalysed by hexokinase: TRUGW13939_09597, TRUGW13939_04147, TRUGW13939_05613, TRUGW13939_06046.
- alpha-D-Glucose 6-phosphate <=> beta-D-Glucose 6-phosphate (R02739, EC 5.1.3.15, 5.3.1.9). Catalysed by glucose-6-phosphate 1-epimerase: TRUGW13939_00741; glucose-6-phosphate isomerase: TRUGW13939_01874.
- alpha-D-Glucose 6-phosphate <=> beta-D-Fructose 6-phosphate (R02740, EC 5.3.1.9). Catalysed by glucose-6-phosphate isomerase: TRUGW13939_01874.
- Pyruvate <=> Phosphoenolpyruvate. ATP + Pyruvate + H2O <=> AMP + Phosphoenolpyruvate + Orthophosphate (R00199, EC 2.7.9.2). Catalysed by pyruvate, water dikinase: TRUGW13939_04859.
- Acetate => Acetyl-CoA. ATP + Acetate + CoA <=> AMP + Diphosphate + Acetyl-CoA (R00235, EC 6.2.1.1). Catalysed by acetyl-CoA synthetase: TRUGW13939_02798.
- 2-(alpha-Hydroxyethyl)thiamine diphosphate => Acetaldehyde. Acetaldehyde + Thiamin diphosphate <=> 2-(alpha-Hydroxyethyl)thiamine diphosphate (R00755, EC 4.1.1.1). Catalysed by pyruvate decarboxylase: TRUGW13939_00339, TRUGW13939_02733, TRUGW13939_04620.
- Acetaldehyde <=> Acetate. Acetaldehyde + NAD+ + H2O <=> Acetate + NADH + H+ (R00710, EC 1.2.1.3). Catalysed by aldehyde dehydrogenase (NAD+): TRUGW13939_08615, TRUGW13939_00190, TRUGW13939_08802, TRUGW13939_09007, TRUGW13939_09390, TRUGW13939_09906, TRUGW13939_10261, TRUGW13939_02044, TRUGW13939_02051, TRUGW13939_11946, TRUGW13939_04436, TRUGW13939_04594.
- (S)-Lactate <=> Pyruvate. (S)-Lactate + NAD+ <=> Pyruvate + NADH + H+ (R00703, EC 1.1.1.27). Catalysed by L-lactate dehydrogenase: TRUGW13939_04860.
- Ethanol <=> Acetaldehyde. Ethanol + NADP+ <=> Acetaldehyde + NADPH + H+ (R00746, EC 1.1.1.2). Catalysed by alcohol dehydrogenase (NADP+): TRUGW13939_09109, TRUGW13939_01528, TRUGW13939_03061, TRUGW13939_03201, TRUGW13939_03811.
- Ethanol <=> Acetaldehyde. Ethanol + NAD+ <=> Acetaldehyde + NADH + H+ (R00754, EC 1.1.1.1). Catalysed by S-(hydroxymethyl)glutathione dehydrogenase / alcohol dehydrogenase: TRUGW13939_03972; alcohol dehydrogenase, propanol-preferring: TRUGW13939_00412, TRUGW13939_09551, TRUGW13939_09633, TRUGW13939_01265, TRUGW13939_02040, TRUGW13939_02062, TRUGW13939_05312, TRUGW13939_05824, TRUGW13939_05893, TRUGW13939_06379, TRUGW13939_07510.
- D-Glucose 1-phosphate <=> alpha-D-Glucose 6-phosphate (R00959, EC 5.4.2.2). Catalysed by phosphoglucomutase: TRUGW13939_01821, TRUGW13939_04007.

## Modules complete in this genome
- Glycolysis, core module involving three-carbon compounds (M00002)
- Gluconeogenesis, oxaloacetate => fructose-6P (M00003)
- Glycolysis (Embden-Meyerhof pathway), glucose => pyruvate (M00001)
- Pyruvate oxidation, pyruvate => acetyl-CoA (M00307)
